AGORA2 Campylobacter jejuni NCTC11351, a genome-scale metabolic model of Campylobacter jejuni NCTC11351: subsystems with one or two reactions

Benzoate degradation
1. 4-oxalocrotonate tautomerase, EC 5.3.2.6
   2-Hydroxymuconate <-> 4-Oxalocrotonate  (cytosol)
   Genes: Campylobacter_jejuni_NCTC11351__.RAST.CDS.270
2. 4-carboxymuconolactone decarboxylase, EC 4.1.1.44
   2-Carboxy-2,5-dihydro-5-oxofuran-2-acetate + proton -> 5-Oxo-4,5-dihydrofuran-2-acetate + Carbon dioxide  (cytosol)
   Genes: Campylobacter_jejuni_NCTC11351__.RAST.CDS.1676 or Campylobacter_jejuni_NCTC11351__.RAST.CDS.1677

Purine catabolism
1. 5aizc decarboxylase, EC 4.1.1.21
   5-amino-1-(5-phospho-D-ribosyl)imidazole-4-carboxylate + proton -> 5-amino-1-(5-phospho-D-ribosyl)imidazole + Carbon dioxide  (cytosol)
   Genes: (unknown gene and Campylobacter_jejuni_NCTC11351__.RAST.CDS.683) or Campylobacter_jejuni_NCTC11351__.RAST.CDS.683
2. adenosine hydrolase, EC 3.2.2.8
   Adenosine + Water -> Adenine + D-ribose  (cytosol)
   Genes: Campylobacter_jejuni_NCTC11351__.RAST.CDS.345

Pentose and glucuronate interconversions
1. arabinose-5-phosphate isomerase, EC 5.3.1.13
   D-ribulose 5-phosphate(2-) <-> D-Arabinose 5-phosphate  (cytosol)
   Genes: Campylobacter_jejuni_NCTC11351__.RAST.CDS.1549

Fatty acid oxidation
1. Acetyl Coenzyme A Acp Transacylase, EC 2.3.1.38
   acyl carrier protein + Acetyl-CoA <-> Acetyl-ACP + Coenzyme A  (cytosol)
   Genes: Campylobacter_jejuni_NCTC11351__.RAST.CDS.446 and (Campylobacter_jejuni_NCTC11351__.RAST.CDS.332 or Campylobacter_jejuni_NCTC11351__.RAST.CDS.1411)
2. Malonyl Coenzyme A-Acp Transacylase, EC 2.3.1.85
   acyl carrier protein + Malonyl-CoA <-> Coenzyme A + Malonyl-[acyl-carrier protein]  (cytosol)
   Genes: Campylobacter_jejuni_NCTC11351__.RAST.CDS.120

Nucleotide salvage pathway
1. Adenine Phosphoribosyltransferase, EC 2.4.2.7, 2.4.2.8
   Adenine + 5-Phospho-alpha-D-ribose 1-diphosphate -> AMP + Diphosphate  (cytosol)
   Genes: Campylobacter_jejuni_NCTC11351__.RAST.CDS.896
2. uracil phosphoribosyltransferase, EC 2.4.2.9
   5-Phospho-alpha-D-ribose 1-diphosphate + uracil -> Diphosphate + UMP  (cytosol)
   Genes: unknown gene and Campylobacter_jejuni_NCTC11351__.RAST.CDS.1396

Beta-alanine metabolism
1. Aspartate 1-Decarboxylase, EC 4.1.1.11, 4.1.1.15
   L-aspartate + proton -> beta-alanine + Carbon dioxide  (cytosol)

Aminobenzoate degradation
1. Acylamide aminohydrolase, EC 3.5.1.4
   Benzamide + Water -> benzoate + Ammonium  (cytosol)
   Genes: Campylobacter_jejuni_NCTC11351__.RAST.CDS.922

Transport, extracellular
1. Benzamide diffusion extracellular to periplasm
   Benzamide [extracellular space] <-> Benzamide [periplasm]

Glyoxylate and dicarboxylate metabolism
1. Formate Dehydrogenase, EC 1.2.1.2
   Formate + Nicotinamide adenine dinucleotide -> Carbon dioxide + Nicotinamide adenine dinucleotide - reduced  (cytosol)
   Genes: Campylobacter_jejuni_NCTC11351__.RAST.CDS.1627

Nucleotide sugar metabolism
1. Glucose-1-Phosphate Thymidylyltransferase, EC 2.7.7.24
   dTTP + D-Glucose 1-phosphate + proton -> dTDP-glucose(2-) + Diphosphate  (cytosol)
2. DTDPglucose 4, 6-Dehydratase, EC 4.2.1.46
   dTDP-glucose(2-) -> dTDP-4-dehydro-6-deoxy-alpha-D-glucose(2-) + Water  (cytosol)

Galactose metabolism
1. UTP-Glucose-1-Phosphate Uridylyltransferase, EC 2.7.7.9
   D-Glucose 1-phosphate + proton + UTP <-> Diphosphate + UDPglucose  (cytosol)
   Genes: Campylobacter_jejuni_NCTC11351__.RAST.CDS.1654
2. UDPglucose 4-Epimerase, EC 5.1.3.2
   UDPglucose <-> UDP-D-galactose(2-)  (cytosol)
   Genes: Campylobacter_jejuni_NCTC11351__.RAST.CDS.1430 or Campylobacter_jejuni_NCTC11351__.RAST.CDS.1538 or Campylobacter_jejuni_NCTC11351__.RAST.CDS.1242

tRNA Charging
1. glutamyl-tRNA reductase, EC 1.2.1.70
   L-Glutamyl-tRNA(Glu) + proton + Nicotinamide adenine dinucleotide phosphate - reduced -> L-Glutamate 1-semialdehyde + Nicotinamide adenine dinucleotide phosphate + tRNA (Glu)  (cytosol)
   Genes: Campylobacter_jejuni_NCTC11351__.RAST.CDS.529
2. Glutamyl-tRNA synthetase, EC 6.1.1.17
   ATP + L-glutamate + tRNA (Glu) -> AMP + L-Glutamyl-tRNA(Glu) + Diphosphate  (cytosol)
   Genes: Campylobacter_jejuni_NCTC11351__.RAST.CDS.1398

Miscellaneous
1. Carboxylic Acid Dissociation, EC 4.2.1.1
   Carbon dioxide + Water <-> proton + Bicarbonate  (cytosol)
   Genes: Campylobacter_jejuni_NCTC11351__.RAST.CDS.230

Sulfur metabolism
1. L-Homocysteine hydrogen-sulfide-lyase (deaminating), EC 4.4.1.2
   Water + L-homocysteine <-> 2-Oxobutanoate + Hydrogen sulfide + Ammonium  (cytosol)
2. Thioredoxin reductase (EC 1.8.1.9)
   proton + Nicotinamide adenine dinucleotide phosphate - reduced + Oxidized thioredoxin <-> Nicotinamide adenine dinucleotide phosphate + Reduced thioredoxin  (cytosol)
   Genes: Campylobacter_jejuni_NCTC11351__.RAST.CDS.153 or Campylobacter_jejuni_NCTC11351__.RAST.CDS.546

Drug metabolism
1. H+/K+ Gastric/Non-Gastric P-ATPase And ABC ATPase, periplasmatic, EC 3.6.3.10, 3.6.3.12
   ATP [cytosol] + Water [cytosol] + potassium [periplasm] -> ADP [cytosol] + proton [periplasm] + potassium [cytosol] + hydrogenphosphate [cytosol]

Pyrimidine catabolism
1. 5-Nucleotidase (dUMP), EC 3.1.3.5, 3.1.3.89
   dUMP + Water -> Deoxyuridine + hydrogenphosphate  (cytosol)
   Genes: Campylobacter_jejuni_NCTC11351__.RAST.CDS.300

Oxidative phosphorylation
1. Inorganic Diphosphatase, EC 3.6.1.1
   Water + Diphosphate -> proton + 2 hydrogenphosphate  (cytosol)
   Genes: Campylobacter_jejuni_NCTC11351__.RAST.CDS.621

Others
1. NADPH protein-disulfide oxidoreductase
   Nicotinamide adenine dinucleotide phosphate + Protein dithiol <-> proton + Nicotinamide adenine dinucleotide phosphate - reduced + Protein disulfide  (cytosol)
   Genes: Campylobacter_jejuni_NCTC11351__.RAST.CDS.588
2. Peptide-methionine thioredoxin-disulfide S-oxidoreductase
   Water + Peptide-L-methionine + Oxidized thioredoxin <-> Peptide-L-methionine (R)-S-oxide + Reduced thioredoxin  (cytosol)
   Genes: Campylobacter_jejuni_NCTC11351__.RAST.CDS.1224

Selenoamino acid metabolism
1. Selenophosphate Synthase, EC 2.7.9.3
   ATP + Water + Selenide -> AMP + hydrogenphosphate + Selenophosphate  (cytosol)
   Genes: Campylobacter_jejuni_NCTC11351__.RAST.CDS.1623